Threonine biosynthesis in Mitsuaria 7

Genome GCF_001653795.1 (Betaproteobacteria); 2 of 3 orthologous groups present.

- SrkA, Homoserine kinase (COG2334; EC 2.7.1.39): ABE85_RS26580 (WP_067283931.1, 327 aa)
- ThrC, Threonine synthase (COG0498; EC 4.2.3.1): ABE85_RS04135 (WP_067270244.1, 469 aa)
Not found in this genome: ThrB (COG0083)
